# Cysteine and methionine metabolism - Bacillus pseudomycoides 219298
KEGG pathway bmyc00270
Organism: Bacillus pseudomycoides 219298 (Prokaryotes > Bacteria > Bacilli > Bacillus)
The steps and any description are KEGG's general ones. This genome's genes are matched to them by orthology.
Class: Metabolism > Amino acid metabolism

Methionine salvage pathway (module M00034, complete in this genome)
1) L-Methionine => S-Adenosyl-L-methionine. Orthophosphate + Diphosphate + S-Adenosyl-L-methionine <=> ATP + L-Methionine + H2O (R00177, EC 2.5.1.6). Catalysed by S-adenosylmethionine synthetase: metK (DJ92_1860).
2) S-Adenosyl-L-methionine => S-Adenosylmethioninamine. S-Adenosyl-L-methionine + H+ <=> S-Adenosylmethioninamine + CO2 (R00178, EC 4.1.1.50). Catalysed by S-adenosylmethionine decarboxylase: speD (DJ92_1667), speD (DJ92_5167).
3) S-Adenosylmethioninamine => 5'-Methylthioadenosine. S-Adenosylmethioninamine + Putrescine <=> 5'-Methylthioadenosine + Spermidine (R01920, EC 2.5.1.16). Catalysed by spermidine synthase: DJ92_1721, speE (DJ92_2458).
4) 5'-Methylthioadenosine => 5-Methylthio-D-ribose. 5'-Methylthioadenosine + H2O <=> Adenine + 5-Methylthio-D-ribose (R01401, EC 3.2.2.9). Catalysed by adenosylhomocysteine nucleosidase: mtnN (DJ92_1471), mtnN (DJ92_5104), mtnN (DJ92_5334).
5) 5-Methylthio-D-ribose => S-Methyl-5-thio-D-ribose 1-phosphate. ATP + 5-Methylthio-D-ribose <=> ADP + S-Methyl-5-thio-D-ribose 1-phosphate (R04143, EC 2.7.1.100). Catalysed by 5-methylthioribose kinase: mtnK (DJ92_1128), mtnK (DJ92_2968).
* Alternative to steps 4-5: 5'-Methylthioadenosine => S-Methyl-5-thio-D-ribose 1-phosphate. 5'-Methylthioadenosine + Orthophosphate <=> Adenine + S-Methyl-5-thio-D-ribose 1-phosphate (R01402, EC 2.4.2.28). Catalysed by purine-nucleoside/S-methyl-5'-thioadenosine phosphorylase / adenosine deaminase: DJ92_992.
6) S-Methyl-5-thio-D-ribose 1-phosphate <=> S-Methyl-5-thio-D-ribulose 1-phosphate (R04420, EC 5.3.1.23). Catalysed by methylthioribose-1-phosphate isomerase: mtnA (DJ92_1127), mtnA (DJ92_2969).
7) S-Methyl-5-thio-D-ribulose 1-phosphate => 2,3-Diketo-5-methylthiopentyl-1-phosphate. S-Methyl-5-thio-D-ribulose 1-phosphate <=> 2,3-Diketo-5-methylthiopentyl-1-phosphate + H2O (R07392, EC 4.2.1.109). Catalysed by methylthioribulose-1-phosphate dehydratase: mtnB (DJ92_1133), mtnB (DJ92_3972).
8) 2,3-Diketo-5-methylthiopentyl-1-phosphate <=> 2-Hydroxy-3-keto-5-methylthiopentenyl-1-phosphate (R07393, EC 5.3.2.5). Catalysed by 2,3-diketo-5-methylthiopentyl-1-phosphate enolase: mtnW (DJ92_1131).
9) 2-Hydroxy-3-keto-5-methylthiopentenyl-1-phosphate => 1,2-Dihydroxy-5-(methylthio)pent-1-en-3-one. 2-Hydroxy-3-keto-5-methylthiopentenyl-1-phosphate + H2O <=> 1,2-Dihydroxy-5-(methylthio)pent-1-en-3-one + Orthophosphate (R07394, EC 3.1.3.87). Catalysed by 2-hydroxy-3-keto-5-methylthiopentenyl-1-phosphate phosphatase: mtnX (DJ92_1132).
10) 1,2-Dihydroxy-5-(methylthio)pent-1-en-3-one => 4-Methylthio-2-oxobutanoic acid. 1,2-Dihydroxy-5-(methylthio)pent-1-en-3-one + Oxygen <=> 4-Methylthio-2-oxobutanoic acid + Formate (R07364, EC 1.13.11.54). Catalysed by 1,2-dihydroxy-3-keto-5-methylthiopentene dioxygenase: DJ92_1134.
11) 4-Methylthio-2-oxobutanoic acid <=> L-Methionine. L-Glutamine + 4-Methylthio-2-oxobutanoic acid <=> 2-Oxoglutaramate + L-Methionine (R12507, EC 2.6.1.117). Catalysed by L-glutamine---4-(methylsulfanyl)-2-oxobutanoate aminotransferase: DJ92_1130.

Methionine biosynthesis, aspartate => homoserine => methionine (module M00017, complete in this genome)
1) L-Aspartate => 4-Phospho-L-aspartate. ATP + L-Aspartate <=> ADP + 4-Phospho-L-aspartate (R00480, EC 2.7.2.4). Catalysed by aspartate kinase: DJ92_4354, DJ92_841.
2) 4-Phospho-L-aspartate => L-Aspartate 4-semialdehyde. L-Aspartate 4-semialdehyde + Orthophosphate + NADP+ <=> 4-Phospho-L-aspartate + NADPH + H+ (R02291, EC 1.2.1.11). Catalysed by aspartate-semialdehyde dehydrogenase: asd (DJ92_842).
3) L-Aspartate 4-semialdehyde <=> L-Homoserine. L-Homoserine + NAD+ <=> L-Aspartate 4-semialdehyde + NADH + H+ (R01773, EC 1.1.1.3). Catalysed by homoserine dehydrogenase: DJ92_2493, DJ92_4537, DJ92_5203. Alternatively: L-Homoserine + NADP+ <=> L-Aspartate 4-semialdehyde + NADPH + H+ (R01775, EC 1.1.1.3). Catalysed by homoserine dehydrogenase: DJ92_2493, DJ92_4537, DJ92_5203.
4) L-Homoserine <=> O-Succinyl-L-homoserine. Succinyl-CoA + L-Homoserine <=> CoA + O-Succinyl-L-homoserine (R01777, EC 2.3.1.46). Catalysed by homoserine O-acetyltransferase/O-succinyltransferase: DJ92_1829; homoserine O-succinyltransferase/O-acetyltransferase: metA (DJ92_2494).
5) O-Succinyl-L-homoserine => L-Cystathionine. O-Succinyl-L-homoserine + L-Cysteine <=> L-Cystathionine + Succinate (R03260, EC 2.5.1.48). Catalysed by cystathionine gamma-synthase: metB (DJ92_1360).
6) From the product of step 3: L-Homoserine => O-Phospho-L-homoserine. ATP + L-Homoserine <=> ADP + O-Phospho-L-homoserine (R01771, EC 2.7.1.39). Catalysed by homoserine kinase: thrB (DJ92_4539).
7) O-Phospho-L-homoserine => L-Cystathionine. Reaction R13363. No gene is listed for this step.
8) L-Cystathionine => L-Homocysteine. L-Cystathionine + H2O <=> L-Homocysteine + Ammonia + Pyruvate (R01286, EC 4.4.1.13). Catalysed by cysteine-S-conjugate beta-lyase: metC (DJ92_1361); cysteine-S-conjugate beta-lyase: patB (DJ92_1994).
9) L-Homocysteine => L-Methionine. 5-Methyltetrahydrofolate + L-Homocysteine <=> Tetrahydrofolate + L-Methionine (R00946, EC 2.1.1.13). Catalysed by 5-methyltetrahydrofolate--homocysteine methyltransferase: metH (DJ92_1358); methionine synthase / methylenetetrahydrofolate reductase (NADH): DJ92_1359. Alternatively: 5-Methyltetrahydropteroyltri-L-glutamate + L-Homocysteine <=> Tetrahydropteroyltri-L-glutamate + L-Methionine (R04405, EC 2.1.1.14). Catalysed by 5-methyltetrahydropteroyltriglutamate--homocysteine methyltransferase: metE (DJ92_1099).

Cysteine biosynthesis, methionine => cysteine (module M00609, complete in this genome)
1) L-Methionine => S-Adenosyl-L-methionine. Reaction R00177 (metK), as in step 1 of module M00034.
2) S-Adenosyl-L-methionine <=> S-Adenosyl-L-homocysteine (R10404, EC 2.1.1.-). Catalysed by putative AdoMet-dependent methyltransferase: DJ92_1472.
3) S-Adenosyl-L-homocysteine => S-Ribosyl-L-homocysteine. S-Adenosyl-L-homocysteine + H2O <=> S-Ribosyl-L-homocysteine + Adenine (R00194, EC 3.2.2.9). Catalysed by adenosylhomocysteine nucleosidase: mtnN.
4) S-Ribosyl-L-homocysteine => L-Homocysteine. S-Ribosyl-L-homocysteine <=> (S)-4,5-Dihydroxypentane-2,3-dione + L-Homocysteine (R01291, EC 4.4.1.21). Catalysed by S-ribosylhomocysteine lyase: luxS (DJ92_1892).
5) L-Homocysteine => L-Cystathionine. O-Acetyl-L-serine + L-Homocysteine <=> L-Cystathionine + Acetate (R10305, EC 2.5.1.134). Catalysed by cystathionine beta-synthase (O-acetyl-L-serine): mccA (DJ92_1470).
6) L-Cystathionine <=> L-Cysteine. L-Cystathionine + H2O <=> L-Cysteine + Ammonia + 2-Oxobutanoate (R01001, EC 4.4.1.1). Catalysed by cystathionine gamma-lyase / homocysteine desulfhydrase: mccB (DJ92_1469).

Cysteine biosynthesis, serine => cysteine (module M00021, complete in this genome)
1) L-Serine <=> O-Acetyl-L-serine. L-Serine + Acetyl-CoA <=> O-Acetyl-L-serine + CoA (R00586, EC 2.3.1.30). Catalysed by serine O-acetyltransferase: cysE (DJ92_2696).
2) O-Acetyl-L-serine + Hydrogen sulfide => L-Cysteine. O-Acetyl-L-serine + Hydrogen sulfide <=> L-Cysteine + Acetate (R00897, EC 2.5.1.47). Catalysed by cysteine synthase: cysK (DJ92_2661), cysK (DJ92_4375).

Methionine degradation (module M00035, partly present)
1) L-Methionine => S-Adenosyl-L-methionine. Reaction R00177 (metK), as in step 1 of module M00034.
2) S-Adenosyl-L-methionine => S-Adenosyl-L-homocysteine. S-Adenosyl-L-methionine + DNA cytosine <=> S-Adenosyl-L-homocysteine + 5-Methylcytosine in DNA (R04858, EC 2.1.1.37). Catalysed by DNA (cytosine-5)-methyltransferase 1: dcm (DJ92_3498).
3) S-Adenosyl-L-homocysteine => L-Homocysteine. S-Adenosyl-L-homocysteine + H2O <=> Adenosine + L-Homocysteine (R00192, EC 3.13.2.1). Catalysed by adenosylhomocysteinase: ahcY (DJ92_5814).
4) L-Serine + L-Homocysteine => L-Cystathionine. Reaction R01290. No gene is listed for this step.

Further reactions
* L-Methionine => Methanethiol. L-Methionine + H2O <=> Methanethiol + Ammonia + 2-Oxobutanoate (R00654, EC 4.4.1.11). Catalysed by methionine-gamma-lyase: megL (DJ92_1747).
* Methanethiol => L-Methionine. O-Acetyl-L-homoserine + Methanethiol <=> L-Methionine + Acetate (R00651, EC 2.5.1.49). Catalysed by O-acetylhomoserine (thiol)-lyase: DJ92_2495.
* 4-Methylthio-2-oxobutanoic acid => L-Methionine. L-Methionine + H2O + Oxygen <=> 4-Methylthio-2-oxobutanoic acid + Ammonia + Hydrogen peroxide (R00648, EC 1.4.3.2). Catalysed by L-amino-acid oxidase: DJ92_4579.
* 5'-Methylthioadenosine => 5'-S-Methyl-5'-thioinosine. 5'-Methylthioadenosine + H2O <=> 5'-S-Methyl-5'-thioinosine + Ammonia (R09660, EC 3.5.4.31). Catalysed by 5-methylthioadenosine/S-adenosylhomocysteine deaminase: DJ92_4423.
* 1,2-Dihydroxy-5-(methylthio)pent-1-en-3-one => 3-(Methylthio)propanoate. 1,2-Dihydroxy-5-(methylthio)pent-1-en-3-one + Oxygen <=> 3-(Methylthio)propanoate + Formate + CO (R07363, EC 1.13.11.53). Catalysed by 1,2-dihydroxy-3-keto-5-methylthiopentene dioxygenase: DJ92_1134.
* S-Inosyl-L-homocysteine => S-Adenosyl-L-homocysteine. S-Adenosyl-L-homocysteine + H2O <=> S-Inosyl-L-homocysteine + Ammonia (R00193, EC 3.5.4.28). Catalysed by 5-methylthioadenosine/S-adenosylhomocysteine deaminase: DJ92_4423.
* L-Homoserine => O-Acetyl-L-homoserine. Acetyl-CoA + L-Homoserine <=> CoA + O-Acetyl-L-homoserine (R01776, EC 2.3.1.31). Catalysed by homoserine O-acetyltransferase/O-succinyltransferase: DJ92_1829; homoserine O-succinyltransferase/O-acetyltransferase: metA.
* O-Acetyl-L-homoserine => L-Homocysteine. O-Acetyl-L-homoserine + Hydrogen sulfide <=> L-Homocysteine + Acetate (R01287, EC 2.5.1.49). Catalysed by O-acetylhomoserine (thiol)-lyase: DJ92_2495.
* O-Acetyl-L-homoserine => L-Homocysteine. O-Acetyl-L-homoserine + Thiosulfate + Thioredoxin + H+ <=> L-Homocysteine + Sulfite + Thioredoxin disulfide + Acetate (R02026). Catalysed by cystathionine gamma-synthase: metB; O-acetylhomoserine (thiol)-lyase: DJ92_2495.
* O-Acetyl-L-homoserine => L-Cystathionine. O-Acetyl-L-homoserine + L-Cysteine <=> L-Cystathionine + Acetate (R03217, EC 2.5.1.48). Catalysed by cystathionine gamma-synthase: metB.
* O-Succinyl-L-homoserine => 2-Oxobutanoate. O-Succinyl-L-homoserine + H2O <=> 2-Oxobutanoate + Succinate + Ammonia (R00999, EC 2.5.1.48). Catalysed by cystathionine gamma-synthase: metB.
* 2-Oxobutanoate <=> (S)-2-Aminobutanoate. (S)-2-Aminobutanoate + 2-Oxoglutarate <=> 2-Oxobutanoate + L-Glutamate (R10991, EC 2.6.1.42). Catalysed by branched-chain amino acid aminotransferase: ilvE (DJ92_4046), ilvE (DJ92_4386).
* O-Succinyl-L-homoserine => L-Homocysteine. O-Succinyl-L-homoserine + Hydrogen sulfide <=> L-Homocysteine + Succinate (R01288, EC 2.5.1.48). Catalysed by cystathionine gamma-synthase: metB.
* L-Cysteine <=> Pyruvate. L-Cysteine + H2O <=> Hydrogen sulfide + Pyruvate + Ammonia (R00782, EC 4.4.1.1, 4.4.1.13). Catalysed by cysteine-S-conjugate beta-lyase: metC; cysteine-S-conjugate beta-lyase: patB; cystathionine gamma-lyase / homocysteine desulfhydrase: mccB.
* 3-Sulfino-L-alanine => 3-Sulfinylpyruvate. 3-Sulfino-L-alanine + 2-Oxoglutarate <=> 3-Sulfinylpyruvate + L-Glutamate (R02619, EC 2.6.1.1). Catalysed by aspartate aminotransferase: DJ92_4195.
* Mercaptopyruvate => 3-Mercaptolactate. 3-Mercaptolactate + NAD+ <=> Mercaptopyruvate + NADH + H+ (R03104, EC 1.1.1.27). Catalysed by L-lactate dehydrogenase: DJ92_1955, DJ92_2093, DJ92_4490.
* Mercaptopyruvate => Pyruvate. Mercaptopyruvate + Thioredoxin <=> Hydrogen sulfide + Pyruvate + Thioredoxin disulfide (R03105, EC 2.8.1.2). Catalysed by thiosulfate/3-mercaptopyruvate sulfurtransferase: DJ92_4227.
* L-Cysteine <=> Mercaptopyruvate. L-Cysteine + 2-Oxoglutarate <=> Mercaptopyruvate + Glutamate (R00896, EC 2.6.1.1). Catalysed by aspartate aminotransferase: DJ92_4195.
* L-Cysteate <=> 3-Sulfopyruvate. L-Cysteate + 2-Oxoglutarate <=> 3-Sulfopyruvate + L-Glutamate (R02433, EC 2.6.1.1). Catalysed by aspartate aminotransferase: DJ92_4195.
* L-Cysteine <=> D-Cysteine (R00903, EC 5.1.1.10). Catalysed by amino-acid racemase: DJ92_1847, DJ92_4786.
* D-Cysteine => Pyruvate. D-Cysteine + H2O <=> Hydrogen sulfide + Ammonia + Pyruvate (R01874, EC 4.4.1.15). Catalysed by D-cysteine desulfhydrase: DJ92_159.
* L-Cystine => Thiocysteine. L-Cystine + H2O <=> Pyruvate + Ammonia + Thiocysteine (R02408, EC 4.4.1.1, 4.4.1.13). Catalysed by cysteine-S-conjugate beta-lyase: metC; cysteine-S-conjugate beta-lyase: patB; cystathionine gamma-lyase / homocysteine desulfhydrase: mccB.
* L-Serine => Dehydroalanine. L-Serine <=> Dehydroalanine + H2O (R00590, EC 4.3.1.17). Catalysed by L-serine dehydratase: sdaAA (DJ92_1236), sdaAB (DJ92_1237), sdaAB (DJ92_3577), sdaAA (DJ92_3578), sdaAB (DJ92_5564).
* O-Phospho-L-serine <=> 3-Phosphonooxypyruvate. O-Phospho-L-serine + 2-Oxoglutarate <=> 3-Phosphonooxypyruvate + L-Glutamate (R04173, EC 2.6.1.52). Catalysed by phosphoserine aminotransferase: serC (DJ92_177).
* 3-Phosphonooxypyruvate <=> 3-Phospho-D-glycerate. 3-Phospho-D-glycerate + NAD+ <=> 3-Phosphonooxypyruvate + NADH + H+ (R01513, EC 1.1.1.95). Catalysed by D-3-phosphoglycerate dehydrogenase / 2-oxoglutarate reductase: DJ92_176.
* O-Phospho-L-serine => L-Cysteine. O-Phospho-L-serine + Hydrogen sulfide <=> L-Cysteine + Orthophosphate (R07274, EC 2.5.1.47). Catalysed by cysteine synthase: cysK.
* L-Methionine S-oxide => L-Methionine. L-Methionine + Thioredoxin disulfide + H2O <=> L-Methionine S-oxide + Thioredoxin (R02025, EC 1.8.4.14). Catalysed by L-methionine (R)-S-oxide reductase: DJ92_1746.
* (2R)-3-Sulfolactate <=> 3-Sulfopyruvate. (2R)-3-Sulfolactate + NAD+ <=> 3-Sulfopyruvate + NADH + H+ (R07136, EC 1.1.1.37). Catalysed by malate dehydrogenase: mdh (DJ92_1678).

Modules complete in this genome
* Cysteine biosynthesis, serine => cysteine (M00021)
* Methionine salvage pathway (M00034)
* Methionine biosynthesis, aspartate => homoserine => methionine (M00017)
* Cysteine biosynthesis, methionine => cysteine (M00609)
